Pathway: Aminoacyl-tRNA biosynthesis - Roseburia hominis
KEGG pathway rho00970
Organism: Roseburia hominis (Prokaryotes > Bacteria > Clostridia > Roseburia)
Derived from the reference map by orthology, which does not show that the pathway is active here.
Class: Genetic Information Processing > Translation

[Reactions]
L-Tyrosine => L-Tyrosyl-tRNA(Tyr). ATP + L-Tyrosine + tRNA(Tyr) <=> AMP + Diphosphate + L-Tyrosyl-tRNA(Tyr) (R02918, EC 6.1.1.1). Catalysed by tyrosyl-tRNA synthetase: RHOM_00175.
L-Alanine => L-Alanyl-tRNA. ATP + L-Alanine + tRNA(Ala) <=> AMP + Diphosphate + L-Alanyl-tRNA (R03038, EC 6.1.1.7). Catalysed by alanyl-tRNA synthetase: alaS (RHOM_06690).
L-Arginine => L-Arginyl-tRNA(Arg). ATP + L-Arginine + tRNA(Arg) <=> AMP + Diphosphate + L-Arginyl-tRNA(Arg) (R03646, EC 6.1.1.19). Catalysed by arginyl-tRNA synthetase: argS (RHOM_09110).
L-Aspartate => L-Aspartyl-tRNA(Asn). ATP + L-Aspartate + tRNA(Asn) <=> AMP + Diphosphate + L-Aspartyl-tRNA(Asn) (R03647, EC 6.1.1.23). Catalysed by nondiscriminating aspartyl-tRNA synthetase: aspC (RHOM_10080).
L-Asparagine => L-Asparaginyl-tRNA(Asn). ATP + L-Asparagine + tRNA(Asn) <=> AMP + Diphosphate + L-Asparaginyl-tRNA(Asn) (R03648, EC 6.1.1.22). Catalysed by asparaginyl-tRNA synthetase: asnC (RHOM_11755).
L-Asparaginyl-tRNA(Asn) => L-Aspartyl-tRNA(Asn). L-Asparaginyl-tRNA(Asn) + L-Glutamate + Orthophosphate + ADP <=> L-Aspartyl-tRNA(Asn) + L-Glutamine + ATP + H2O (R04212, EC 6.3.5.6). Catalysed by aspartyl-tRNA(Asn)/glutamyl-tRNA(Gln) amidotransferase subunit A: RHOM_10065; aspartyl-tRNA(Asn)/glutamyl-tRNA(Gln) amidotransferase subunit B: RHOM_10060.
L-Cysteine => L-Cysteinyl-tRNA(Cys). ATP + L-Cysteine + tRNA(Cys) <=> AMP + Diphosphate + L-Cysteinyl-tRNA(Cys) (R03650, EC 6.1.1.16). Catalysed by cysteinyl-tRNA synthetase: RHOM_11205.
L-Glutamate => L-Glutamyl-tRNA(Gln). ATP + L-Glutamate + tRNA(Gln) <=> AMP + Diphosphate + L-Glutamyl-tRNA(Gln) (R03651, EC 6.1.1.24). Catalysed by nondiscriminating glutamyl-tRNA synthetase: gltX (RHOM_06855).
L-Glutamine => Glutaminyl-tRNA. ATP + L-Glutamine + tRNA(Gln) <=> AMP + Diphosphate + Glutaminyl-tRNA (R03652, EC 6.1.1.18). Catalysed by glutaminyl-tRNA synthetase: RHOM_05555.
Glutaminyl-tRNA => L-Glutamyl-tRNA(Gln). Glutaminyl-tRNA + L-Glutamate + Orthophosphate + ADP <=> L-Glutamyl-tRNA(Gln) + L-Glutamine + ATP + H2O (R03905, EC 6.3.5.7). Catalysed by aspartyl-tRNA(Asn)/glutamyl-tRNA(Gln) amidotransferase subunit A: RHOM_10065; aspartyl-tRNA(Asn)/glutamyl-tRNA(Gln) amidotransferase subunit B: RHOM_10060.
Glycine => Glycyl-tRNA(Gly). ATP + Glycine + tRNA(Gly) <=> AMP + Diphosphate + Glycyl-tRNA(Gly) (R03654, EC 6.1.1.14). Catalysed by glycyl-tRNA synthetase: RHOM_06285.
L-Histidine => L-Histidyl-tRNA(His). ATP + L-Histidine + tRNA(His) <=> AMP + Diphosphate + L-Histidyl-tRNA(His) (R03655, EC 6.1.1.21). Catalysed by histidyl-tRNA synthetase: RHOM_11610.
L-Isoleucine => L-Isoleucyl-tRNA(Ile). ATP + L-Isoleucine + tRNA(Ile) <=> AMP + Diphosphate + L-Isoleucyl-tRNA(Ile) (R03656, EC 6.1.1.5). Catalysed by isoleucyl-tRNA synthetase: ileS (RHOM_04265).
L-Leucine => L-Leucyl-tRNA. ATP + L-Leucine + tRNA(Leu) <=> AMP + Diphosphate + L-Leucyl-tRNA (R03657, EC 6.1.1.4). Catalysed by leucyl-tRNA synthetase: leuS (RHOM_08055).
L-Lysine => L-Lysyl-tRNA. ATP + L-Lysine + tRNA(Lys) <=> AMP + Diphosphate + L-Lysyl-tRNA (R03658, EC 6.1.1.6). Catalysed by lysyl-tRNA synthetase, class II: lysS (RHOM_15665).
L-Methionine => L-Methionyl-tRNA. ATP + L-Methionine + tRNA(Met) <=> AMP + Diphosphate + L-Methionyl-tRNA (R03659, EC 6.1.1.10). Catalysed by methionyl-tRNA synthetase: RHOM_00480.
L-Methionyl-tRNA + 10-Formyltetrahydrofolate <=> Tetrahydrofolate + N-Formylmethionyl-tRNA (R03940, EC 2.1.2.9). Catalysed by methionyl-tRNA formyltransferase: RHOM_10015.
L-Phenylalanine => L-Phenylalanyl-tRNA(Phe). ATP + L-Phenylalanine + tRNA(Phe) <=> AMP + Diphosphate + L-Phenylalanyl-tRNA(Phe) (R03660, EC 6.1.1.20). Catalysed by phenylalanyl-tRNA synthetase alpha chain: RHOM_07955; phenylalanyl-tRNA synthetase beta chain: RHOM_07950.
L-Proline => L-Prolyl-tRNA(Pro). ATP + L-Proline + tRNA(Pro) <=> AMP + Diphosphate + L-Prolyl-tRNA(Pro) (R03661, EC 6.1.1.15). Catalysed by prolyl-tRNA synthetase: RHOM_02305.
L-Serine => L-Seryl-tRNA(Ser). ATP + L-Serine + tRNA(Ser) <=> AMP + Diphosphate + L-Seryl-tRNA(Ser) (R03662, EC 6.1.1.11). Catalysed by seryl-tRNA synthetase: RHOM_11685.
L-Threonine => L-Threonyl-tRNA(Thr). ATP + L-Threonine + tRNA(Thr) <=> AMP + Diphosphate + L-Threonyl-tRNA(Thr) (R03663, EC 6.1.1.3). Catalysed by threonyl-tRNA synthetase: RHOM_14940.
L-Tryptophan => L-Tryptophanyl-tRNA(Trp). ATP + L-Tryptophan + tRNA(Trp) <=> AMP + Diphosphate + L-Tryptophanyl-tRNA(Trp) (R03664, EC 6.1.1.2). Catalysed by tryptophanyl-tRNA synthetase: RHOM_05525.
L-Valine => L-Valyl-tRNA(Val). ATP + L-Valine + tRNA(Val) <=> AMP + Diphosphate + L-Valyl-tRNA(Val) (R03665, EC 6.1.1.9). Catalysed by valyl-tRNA synthetase: valS (RHOM_03370).
L-Aspartate => L-Aspartyl-tRNA(Asp). tRNA(Asp) + L-Aspartate + ATP <=> L-Aspartyl-tRNA(Asp) + Diphosphate + AMP (R05577, EC 6.1.1.12, 6.1.1.23). Catalysed by aspartyl-tRNA synthetase: aspS (RHOM_11595); nondiscriminating aspartyl-tRNA synthetase: aspC.
L-Glutamate => L-Glutamyl-tRNA(Glu). tRNA(Glu) + L-Glutamate + ATP <=> L-Glutamyl-tRNA(Glu) + Diphosphate + AMP (R05578, EC 6.1.1.17, 6.1.1.24). Catalysed by glutamyl-tRNA synthetase: gltX.
L-Serine => L-Seryl-tRNA(Sec). ATP + L-Serine + tRNA(Sec) <=> AMP + Diphosphate + L-Seryl-tRNA(Sec) (R08218, EC 6.1.1.11). Catalysed by seryl-tRNA synthetase: RHOM_11685.

[Other genes on the map]
RHOM_t17006: tRNA-Ala [K14218]
RHOM_t16944: tRNA-Ala [K14218]
RHOM_t16960: tRNA-Ala [K14218]
RHOM_t17044: tRNA-Ala [K14218]
RHOM_t16996: tRNA-Ala [K14218]
RHOM_t16976: tRNA-Arg [K14219]
RHOM_t16982: tRNA-Arg [K14219]
RHOM_t17014: tRNA-Arg [K14219]
RHOM_t17056: tRNA-OTHER [K14219]
RHOM_t16946: tRNA-Asn [K14220]
RHOM_t16962: tRNA-Asn [K14220]
RHOM_t16970: tRNA-Asp [K14221]
RHOM_t17042: tRNA-Asp [K14221]
RHOM_t16948: tRNA-Cys [K14222]
RHOM_t16950: tRNA-Cys [K14222]
RHOM_t16986: tRNA-Gln [K14223]
RHOM_t16954: tRNA-Gln [K14223]
RHOM_t16964: tRNA-Glu [K14224]
RHOM_t17008: tRNA-Glu [K14224]
RHOM_t17010: tRNA-Glu [K14224]
RHOM_t16980: tRNA-Gly [K14225]
RHOM_t17026: tRNA-Gly [K14225]
RHOM_t16992: tRNA-Gly [K14225]
RHOM_t16994: tRNA-Gly [K14225]
RHOM_t17028: tRNA-Gly [K14225]
RHOM_t16984: tRNA-His [K14226]
RHOM_t16990: tRNA-Leu [K14228]
RHOM_t17002: tRNA-Leu [K14228]
RHOM_t16974: tRNA-Leu [K14228]
RHOM_t17000: tRNA-Leu [K14228]
RHOM_t17004: tRNA-Leu [K14228]
RHOM_t16988: tRNA-Lys [K14229]
RHOM_t17030: tRNA-Lys [K14229]
RHOM_t17054: tRNA-Lys [K14229]
RHOM_t16968: tRNA-Met [K14230]
RHOM_t17020: tRNA-Met [K14230]
RHOM_t17034: tRNA-Met [K14230]
RHOM_t17052: tRNA-Met [K14230]
RHOM_t17024: tRNA-Phe [K14231]
RHOM_t17032: tRNA-Phe [K14231]
RHOM_t16978: tRNA-Pro [K14232]
RHOM_t17048: tRNA-Pro [K14232]
RHOM_t17050: tRNA-Pro [K14232]
RHOM_t16956: tRNA-Ser [K14233]
RHOM_t16958: tRNA-Ser [K14233]
RHOM_t16942: tRNA-Ser [K14233]
RHOM_t17046: tRNA-Ser [K14233]
RHOM_t17012: tRNA-Thr [K14234]
RHOM_t16966: tRNA-Thr [K14234]
RHOM_t17038: tRNA-Thr [K14234]
RHOM_t17018: tRNA-Thr [K14234]
RHOM_t16998: tRNA-Trp [K14235]
RHOM_t16952: tRNA-Tyr [K14236]
RHOM_t17036: tRNA-Tyr [K14236]
RHOM_t16972: tRNA-Val [K14237]
RHOM_t17022: tRNA-Val [K14237]
RHOM_t17040: tRNA-Val [K14237]
RHOM_t17016: tRNA-Val [K14237]

[Compounds on the reference map, across all species]
L-Glutamate; Glycine; L-Alanine; L-Lysine; L-Aspartate; L-Arginine; L-Glutamine; L-Serine; L-Methionine; L-Tryptophan; L-Phenylalanine; L-Tyrosine; L-Cysteine; Tetrahydrofolate; L-Leucine; L-Histidine; L-Proline; L-Asparagine; L-Valine; L-Threonine; 10-Formyltetrahydrofolate; L-Isoleucine; L-Alanyl-tRNA; O-Phospho-L-serine; L-Lysyl-tRNA; L-Leucyl-tRNA; L-Arginyl-tRNA(Arg); Glutaminyl-tRNA; Glycyl-tRNA(Gly); L-Methionyl-tRNA; L-Seryl-tRNA(Ser); L-Valyl-tRNA(Val); L-Prolyl-tRNA(Pro); L-Tyrosyl-tRNA(Tyr); L-Aspartyl-tRNA(Asp); L-Glutamyl-tRNA(Glu); L-Histidyl-tRNA(His); L-Threonyl-tRNA(Thr); L-Cysteinyl-tRNA(Cys); L-Isoleucyl-tRNA(Ile); N-Formylmethionyl-tRNA; L-Asparaginyl-tRNA(Asn); L-Phenylalanyl-tRNA(Phe); L-Tryptophanyl-tRNA(Trp); L-Glutamyl-tRNA(Gln); L-Aspartyl-tRNA(Asn); L-Seryl-tRNA(Sec); L-Selenocysteinyl-tRNA(Sec); L-Pyrrolysine; O-Phosphoseryl-tRNA(Sec); O-Phosphoseryl-tRNA(Cys); L-Pyrrolysyl-tRNA(Pyl)

[Related pathways]
Alanine, aspartate and glutamate metabolism; Glycine, serine and threonine metabolism; Cysteine and methionine metabolism; Valine, leucine and isoleucine biosynthesis; Lysine biosynthesis; Arginine and proline metabolism; Histidine metabolism; Phenylalanine, tyrosine and tryptophan biosynthesis
